A KEGG organism pathway
Organism: Schistosoma haematobium (urinary blood fluke) (Eukaryotes > Animals > other Protostomes > Flatworms)
Projected from a reference pathway through KEGG orthologs, so not all of it need apply to this organism.

[Interactions and regulation (reference wiring, genes placed by orthology)]
- RAC1_2 activates PIK3CA.
- MAP2K1_1/MAP2K1_2 phosphorylates MAPK1/MAPK3_1.

[Genes]
- RAC1_2 (MS3_00009420): Rho GTPase protein rac1 [K04392]
- PIK3CA (MS3_00010063): Phosphatidylinositol 4,5-bisphosphate 3-kinase catalytic subunit alpha isoform [K00922; EC 2.7.1.153]
- MS3_00020011: hypothetical protein [K05402]
- MAP2K1_1 (MS3_00001402): Dual specificity mitogen-activated protein kinase kinase 1 [K04368; EC 2.7.12.2]
- MAP2K1_2 (MS3_00004657): Dual specificity mitogen-activated protein kinase kinase 1 [K04368; EC 2.7.12.2]
- MAPK1 (MS3_00008190): Mitogen-activated protein kinase 1 [K04371; EC 2.7.11.24]
- MAPK3_1 (MS3_00010729): Mitogen-activated protein kinase 3, variant 2 [K04371; EC 2.7.11.24]
- MAP2K6_1 (MS3_00003185): Dual specificity mitogen-activated protein kinase kinase 6 [K04432; EC 2.7.12.2]
- MAP2K6_3 (MS3_00003218): Dual specificity mitogen-activated protein kinase kinase 6 [K04433; EC 2.7.12.2]
- MAP2K6_5 (MS3_00008971): Dual specificity mitogen-activated protein kinase kinase 6 [K04430; EC 2.7.12.2]
- MAP2K7_1 (MS3_00001436): Dual specificity mitogen-activated protein kinase kinase 7, variant 3 [K04431; EC 2.7.12.2]

Name of this pathway: Toll-like receptor signaling pathway - Schistosoma haematobium (urinary blood fluke)
KEGG pathway shx04620
Class: Organismal Systems > Immune system
